Organism: Oryza sativa Kitaake
Source: MapMan bin assignment (PLAZA 5.0)

Genes assigned to this bin (1):
- OsKitaake05g134400

MapMan bin: External stimuli response > light > red/far red light > substrate adaptor of  phytochrome signalling SCF ubiquitin ligase (EID1)
Identifier: 26.1.1.4
Parent bin: External stimuli response > light > red/far red light
